Target: TMEM116
Organism: Homo sapiens
Evidence: text mining, prediction, high-throughput screens or automatic expansion of pathway diagrams; not curated as such by hand
Identifier: Q8NCL8
Protein name: Transmembrane protein 116

Text-mined or predicted regulation:
Transcription factors without a cited paper, each regulates transcription of TMEM116: BATF, E2F6, MAX, NFE2, SPI1, USF1, USF2 [ENCODE-proximal]; CEBPA, CTCF, EGR1, ETS1, FOS, FOXA1, GATA2, GATA3, TFAP2C [PAZAR, DoRothEA confidence D]; CEBPB, GTF2B [ENCODE-distal]; E2F4 [ENCODE-proximal, PAZAR, DoRothEA confidence D]; MITF [HOCOMOCO, JASPAR, PAZAR, DoRothEA confidence C]